Tetrahydrofolate biosynthesis in Colletotrichum sojae

Class: Cofactor biosynthesis. Proteins placed by automatic annotation (unreviewed entries).

Sub-pathway: 4-aminobenzoate from chorismate
Step 1 of 2: aminodeoxychorismate synthase (EC 2.6.1.85). Genes: CSOJ01_07566 (A0A8H6MTD4)
  chorismate + L-glutamine = 4-amino-4-deoxychorismate + L-glutamate [RHEA:11672]

Sub-pathway: 7,8-dihydrofolate from 2-amino-4-hydroxy-6-hydroxymethyl-7,8-dihydropteridine diphosphate and 4-aminobenzoate
Step 1 of 2: dihydropteroate synthase (EC 2.5.1.15); 2-amino-4-hydroxy-6-hydroxymethyldihydropteridine diphosphokinase (EC 2.7.6.3); dihydroneopterin aldolase (EC 4.1.2.25). Genes: CSOJ01_04466 (A0A8H6MZB7)
  (7,8-dihydropterin-6-yl)methyl diphosphate + 4-aminobenzoate = 7,8-dihydropteroate + diphosphate [RHEA:19949]
  6-hydroxymethyl-7,8-dihydropterin + ATP = (7,8-dihydropterin-6-yl)methyl diphosphate + AMP + H(+) [RHEA:11412]
  7,8-dihydroneopterin = 6-hydroxymethyl-7,8-dihydropterin + glycolaldehyde [RHEA:10540]

Not placed at a step:
Other members. Genes: CSOJ01_01577 (A0A8H6JTK2)
